Fatty acid degradation - Halopseudomonas sp. SMJS2
KEGG pathway hasm00071
Organism: Halopseudomonas sp. SMJS2 (Prokaryotes > Bacteria > other Gammaproteobacteria > Halopseudomonas)
Projected from a reference pathway through KEGG orthologs, so not all of it need apply to this organism.
Class: Metabolism > Lipid metabolism

[beta-Oxidation (module M00087, complete in this genome)]
1. Palmitoyl-CoA => trans-Hexadec-2-enoyl-CoA. Palmitoyl-CoA + FAD <=> trans-Hexadec-2-enoyl-CoA + FADH2 (R01279, EC 1.3.8.7, 1.3.99.-). Catalysed by acyl-CoA dehydrogenase: QAO71_06030, QAO71_08580, QAO71_10820, QAO71_15395, QAO71_16210; acyl-CoA dehydrogenase: QAO71_06550.
2. trans-Hexadec-2-enoyl-CoA <=> (S)-3-Hydroxyhexadecanoyl-CoA. (S)-3-Hydroxyhexadecanoyl-CoA <=> trans-Hexadec-2-enoyl-CoA + H2O (R04738, EC 4.2.1.17). Catalysed by enoyl-CoA hydratase: QAO71_12365; 3-hydroxyacyl-CoA dehydrogenase / enoyl-CoA hydratase / 3-hydroxybutyryl-CoA epimerase / enoyl-CoA isomerase: fadB (QAO71_07490).
3. (S)-3-Hydroxyhexadecanoyl-CoA <=> 3-Oxopalmitoyl-CoA. (S)-3-Hydroxyhexadecanoyl-CoA + NAD+ <=> 3-Oxopalmitoyl-CoA + NADH + H+ (R04737, EC 1.1.1.35). Catalysed by 3-hydroxyacyl-CoA dehydrogenase / enoyl-CoA hydratase / 3-hydroxybutyryl-CoA epimerase / enoyl-CoA isomerase: fadB; 3-hydroxyacyl-CoA dehydrogenase: QAO71_15990.
4. 3-Oxopalmitoyl-CoA <=> Tetradecanoyl-CoA + Acetyl-CoA. Tetradecanoyl-CoA + Acetyl-CoA <=> CoA + 3-Oxopalmitoyl-CoA (R03991, EC 2.3.1.16). Catalysed by acetyl-CoA acyltransferase: QAO71_06000, fadA (QAO71_07495), QAO71_12525, QAO71_12560.
5. Tetradecanoyl-CoA => trans-Tetradec-2-enoyl-CoA. Tetradecanoyl-CoA + FAD <=> trans-Tetradec-2-enoyl-CoA + FADH2 (R03990, EC 1.3.8.7, 1.3.99.-). Catalysed by acyl-CoA dehydrogenase: QAO71_06030, QAO71_08580, QAO71_10820, QAO71_15395, QAO71_16210; acyl-CoA dehydrogenase: QAO71_06550.
6. trans-Tetradec-2-enoyl-CoA <=> (S)-3-Hydroxytetradecanoyl-CoA. (S)-3-Hydroxytetradecanoyl-CoA <=> trans-Tetradec-2-enoyl-CoA + H2O (R04740, EC 4.2.1.17). Catalysed by enoyl-CoA hydratase: QAO71_12365; 3-hydroxyacyl-CoA dehydrogenase / enoyl-CoA hydratase / 3-hydroxybutyryl-CoA epimerase / enoyl-CoA isomerase: fadB.
7. (S)-3-Hydroxytetradecanoyl-CoA <=> 3-Oxotetradecanoyl-CoA. (S)-3-Hydroxytetradecanoyl-CoA + NAD+ <=> 3-Oxotetradecanoyl-CoA + NADH (R04739, EC 1.1.1.35). Catalysed by 3-hydroxyacyl-CoA dehydrogenase / enoyl-CoA hydratase / 3-hydroxybutyryl-CoA epimerase / enoyl-CoA isomerase: fadB; 3-hydroxyacyl-CoA dehydrogenase: QAO71_15990.
8. 3-Oxotetradecanoyl-CoA <=> Lauroyl-CoA + Acetyl-CoA. Lauroyl-CoA + Acetyl-CoA <=> CoA + 3-Oxotetradecanoyl-CoA (R03858, EC 2.3.1.16). Catalysed by acetyl-CoA acyltransferase: QAO71_06000, fadA, QAO71_12525, QAO71_12560.
9. Lauroyl-CoA => 2-trans-Dodecenoyl-CoA. Lauroyl-CoA + FAD <=> 2-trans-Dodecenoyl-CoA + FADH2 (R03857, EC 1.3.8.7, 1.3.99.-). Catalysed by acyl-CoA dehydrogenase: QAO71_06030, QAO71_08580, QAO71_10820, QAO71_15395, QAO71_16210; acyl-CoA dehydrogenase: QAO71_06550.
10. 2-trans-Dodecenoyl-CoA <=> (S)-3-Hydroxydodecanoyl-CoA. (S)-3-Hydroxydodecanoyl-CoA <=> 2-trans-Dodecenoyl-CoA + H2O (R04170, EC 4.2.1.17). Catalysed by enoyl-CoA hydratase: QAO71_12365; 3-hydroxyacyl-CoA dehydrogenase / enoyl-CoA hydratase / 3-hydroxybutyryl-CoA epimerase / enoyl-CoA isomerase: fadB.
11. (S)-3-Hydroxydodecanoyl-CoA <=> 3-Oxododecanoyl-CoA. (S)-3-Hydroxydodecanoyl-CoA + NAD+ <=> 3-Oxododecanoyl-CoA + NADH + H+ (R04741, EC 1.1.1.35). Catalysed by 3-hydroxyacyl-CoA dehydrogenase / enoyl-CoA hydratase / 3-hydroxybutyryl-CoA epimerase / enoyl-CoA isomerase: fadB; 3-hydroxyacyl-CoA dehydrogenase: QAO71_15990.
12. 3-Oxododecanoyl-CoA <=> Decanoyl-CoA + Acetyl-CoA. Decanoyl-CoA + Acetyl-CoA <=> CoA + 3-Oxododecanoyl-CoA (R04742, EC 2.3.1.16). Catalysed by acetyl-CoA acyltransferase: QAO71_06000, fadA, QAO71_12525, QAO71_12560.
13. Decanoyl-CoA => trans-Dec-2-enoyl-CoA. Decanoyl-CoA + FAD <=> trans-Dec-2-enoyl-CoA + FADH2 (R04754, EC 1.3.8.7, 1.3.99.-). Catalysed by acyl-CoA dehydrogenase: QAO71_06030, QAO71_08580, QAO71_10820, QAO71_15395, QAO71_16210; acyl-CoA dehydrogenase: QAO71_06550.
14. trans-Dec-2-enoyl-CoA <=> (S)-Hydroxydecanoyl-CoA. (S)-Hydroxydecanoyl-CoA <=> trans-Dec-2-enoyl-CoA + H2O (R04744, EC 4.2.1.17). Catalysed by enoyl-CoA hydratase: QAO71_12365; 3-hydroxyacyl-CoA dehydrogenase / enoyl-CoA hydratase / 3-hydroxybutyryl-CoA epimerase / enoyl-CoA isomerase: fadB.
15. (S)-Hydroxydecanoyl-CoA <=> 3-Oxodecanoyl-CoA. (S)-Hydroxydecanoyl-CoA + NAD+ <=> 3-Oxodecanoyl-CoA + NADH + H+ (R04743, EC 1.1.1.35). Catalysed by 3-hydroxyacyl-CoA dehydrogenase: QAO71_15990.
16. 3-Oxodecanoyl-CoA <=> Octanoyl-CoA + Acetyl-CoA. Octanoyl-CoA + Acetyl-CoA <=> CoA + 3-Oxodecanoyl-CoA (R03778, EC 2.3.1.16). Catalysed by acetyl-CoA acyltransferase: QAO71_06000, fadA, QAO71_12525, QAO71_12560.
17. Octanoyl-CoA => trans-Oct-2-enoyl-CoA. Octanoyl-CoA + FAD <=> trans-Oct-2-enoyl-CoA + FADH2 (R03777, EC 1.3.8.7, 1.3.99.-). Catalysed by acyl-CoA dehydrogenase: QAO71_06030, QAO71_08580, QAO71_10820, QAO71_15395, QAO71_16210; acyl-CoA dehydrogenase: QAO71_06550.
18. trans-Oct-2-enoyl-CoA <=> (S)-3-Hydroxyoctanoyl-CoA. (S)-3-Hydroxyoctanoyl-CoA <=> trans-Oct-2-enoyl-CoA + H2O (R04746, EC 4.2.1.17). Catalysed by enoyl-CoA hydratase: QAO71_12365; 3-hydroxyacyl-CoA dehydrogenase / enoyl-CoA hydratase / 3-hydroxybutyryl-CoA epimerase / enoyl-CoA isomerase: fadB.
19. (S)-3-Hydroxyoctanoyl-CoA <=> 3-Oxooctanoyl-CoA. (S)-3-Hydroxyoctanoyl-CoA + NAD+ <=> 3-Oxooctanoyl-CoA + NADH + H+ (R04745, EC 1.1.1.35). Catalysed by 3-hydroxyacyl-CoA dehydrogenase / enoyl-CoA hydratase / 3-hydroxybutyryl-CoA epimerase / enoyl-CoA isomerase: fadB; 3-hydroxyacyl-CoA dehydrogenase: QAO71_15990.
20. 3-Oxooctanoyl-CoA <=> Hexanoyl-CoA + Acetyl-CoA. Hexanoyl-CoA + Acetyl-CoA <=> CoA + 3-Oxooctanoyl-CoA (R04747, EC 2.3.1.16). Catalysed by acetyl-CoA acyltransferase: QAO71_06000, fadA, QAO71_12525, QAO71_12560.
21. Hexanoyl-CoA => trans-Hex-2-enoyl-CoA. Hexanoyl-CoA + FAD <=> trans-Hex-2-enoyl-CoA + FADH2 (R04751, EC 1.3.8.1, 1.3.8.7, 1.3.99.-). Catalysed by butyryl-CoA dehydrogenase: QAO71_11535; acyl-CoA dehydrogenase: QAO71_06030, QAO71_08580, QAO71_10820, QAO71_15395, QAO71_16210; acyl-CoA dehydrogenase: QAO71_06550.
22. trans-Hex-2-enoyl-CoA <=> (S)-Hydroxyhexanoyl-CoA. (S)-Hydroxyhexanoyl-CoA <=> trans-Hex-2-enoyl-CoA + H2O (R04749, EC 4.2.1.17). Catalysed by enoyl-CoA hydratase: QAO71_12365; 3-hydroxyacyl-CoA dehydrogenase / enoyl-CoA hydratase / 3-hydroxybutyryl-CoA epimerase / enoyl-CoA isomerase: fadB.
23. (S)-Hydroxyhexanoyl-CoA <=> 3-Oxohexanoyl-CoA. (S)-Hydroxyhexanoyl-CoA + NAD+ <=> 3-Oxohexanoyl-CoA + NADH + H+ (R04748, EC 1.1.1.35). Catalysed by 3-hydroxyacyl-CoA dehydrogenase / enoyl-CoA hydratase / 3-hydroxybutyryl-CoA epimerase / enoyl-CoA isomerase: fadB; 3-hydroxyacyl-CoA dehydrogenase: QAO71_15990.
24. 3-Oxohexanoyl-CoA <=> Butanoyl-CoA + Acetyl-CoA. Acetyl-CoA + Butanoyl-CoA <=> CoA + 3-Oxohexanoyl-CoA (R01177, EC 2.3.1.16, 2.3.1.9). Catalysed by acetyl-CoA C-acetyltransferase: QAO71_02205, QAO71_13710; acetyl-CoA acyltransferase: QAO71_06000, fadA, QAO71_12525, QAO71_12560.
25. Butanoyl-CoA => Crotonoyl-CoA. Butanoyl-CoA + FAD <=> FADH2 + Crotonoyl-CoA (R01175, EC 1.3.8.1, 1.3.8.7, 1.3.99.-). Catalysed by butyryl-CoA dehydrogenase: QAO71_11535; acyl-CoA dehydrogenase: QAO71_06030, QAO71_08580, QAO71_10820, QAO71_15395, QAO71_16210; acyl-CoA dehydrogenase: QAO71_06550.
26. Crotonoyl-CoA <=> (S)-3-Hydroxybutanoyl-CoA. (S)-3-Hydroxybutanoyl-CoA <=> Crotonoyl-CoA + H2O (R03026, EC 4.2.1.17). Catalysed by enoyl-CoA hydratase: QAO71_12365; 3-hydroxyacyl-CoA dehydrogenase / enoyl-CoA hydratase / 3-hydroxybutyryl-CoA epimerase / enoyl-CoA isomerase: fadB.
27. (S)-3-Hydroxybutanoyl-CoA <=> Acetoacetyl-CoA. (S)-3-Hydroxybutanoyl-CoA + NAD+ <=> Acetoacetyl-CoA + NADH + H+ (R01975, EC 1.1.1.35). Catalysed by 3-hydroxyacyl-CoA dehydrogenase / enoyl-CoA hydratase / 3-hydroxybutyryl-CoA epimerase / enoyl-CoA isomerase: fadB; 3-hydroxyacyl-CoA dehydrogenase: QAO71_15990.
28. Acetoacetyl-CoA <=> Acetyl-CoA. 2 Acetyl-CoA <=> CoA + Acetoacetyl-CoA (R00238, EC 2.3.1.16, 2.3.1.9). Catalysed by acetyl-CoA C-acetyltransferase: QAO71_02205, QAO71_13710; acetyl-CoA acyltransferase: QAO71_06000, fadA, QAO71_12525, QAO71_12560.

[Further reactions]
* Hexadecanoic acid <=> Palmitoyl-CoA. ATP + Hexadecanoic acid + CoA <=> AMP + Palmitoyl-CoA + Diphosphate (R01280, EC 6.2.1.3). Catalysed by long-chain-fatty-acid---CoA ligase: QAO71_07560, QAO71_14815.
* (S)-3-Hydroxybutanoyl-CoA <=> (R)-3-Hydroxybutanoyl-CoA (R03276, EC 5.1.2.3). Catalysed by 3-hydroxyacyl-CoA dehydrogenase / enoyl-CoA hydratase / 3-hydroxybutyryl-CoA epimerase / enoyl-CoA isomerase: fadB.
* Glutaryl-CoA => Crotonoyl-CoA. Glutaryl-CoA + FAD <=> FADH2 + Crotonoyl-CoA + CO2 (R02487, EC 1.3.8.6). Catalysed by glutaryl-CoA dehydrogenase: QAO71_14505.
* cis,cis-3,6-Dodecadienoyl-CoA <=> trans,cis-Lauro-2,6-dienoyl-CoA (R04756, EC 5.3.3.8). Catalysed by 3-hydroxyacyl-CoA dehydrogenase / enoyl-CoA hydratase / 3-hydroxybutyryl-CoA epimerase / enoyl-CoA isomerase: fadB.
* Aldehyde <=> Fatty acid. Aldehyde + NAD+ + H2O <=> Fatty acid + NADH + H+ (R00631, EC 1.2.1.3). Catalysed by aldehyde dehydrogenase (NAD+): QAO71_08320.

[Modules complete in this genome]
* beta-Oxidation, acyl-CoA synthesis (M00086)
* beta-Oxidation (M00087)
